Organism: Acer truncatum
Source: MapMan bin assignment (PLAZA 5.0)

Genes assigned to this bin (1):
- Atru.chr12.590

MapMan bin: RNA processing > pre-mRNA splicing > U2-type-intron-specific major spliceosome > U4/U6 small nuclear ribonucleoprotein particle (snRNP) > protein factor (PRPF3)
Identifier: 16.2.1.3.1
Parent bin: RNA processing > pre-mRNA splicing > U2-type-intron-specific major spliceosome > U4/U6 small nuclear ribonucleoprotein particle (snRNP)
